Purine biosynthesis in Phocaeicola salanitronis DSM 18170

Genome GCF_000190575.1 (Bacteroidota); 15 of 20 orthologous groups present.

- PurF, Glutamine phosphoribosylpyrophosphate amidotransferase (COG0034; EC 2.4.2.14): BACSA_RS17145 (WP_013619284.1, 468 aa), BACSA_RS17920 (WP_013619433.1, 627 aa)
  5-phospho-beta-D-ribosylamine + L-glutamate + diphosphate = 5-phospho-alpha-D-ribose 1-diphosphate + L-glutamine + H2O
- PurD, Phosphoribosylamine-glycine ligase (COG0151; EC 6.3.4.13): BACSA_RS11320 (WP_013618237.1, 424 aa)
  5-phospho-beta-D-ribosylamine + glycine + ATP = N(1)-(5-phospho-beta-D-ribosyl)glycinamide + ADP + phosphate + H(+)
- PurN, Folate-dependent phosphoribosylglycinamide formyltransferase (COG0299; EC 2.1.2.2): BACSA_RS11165 (WP_013618211.1, 186 aa)
  N(1)-(5-phospho-beta-D-ribosyl)glycinamide + (6R)-10-formyltetrahydrofolate = N(2)-formyl-N(1)-(5-phospho-beta-D-ribosyl)glycinamide + (6S)-5,6,7,8-tetrahydrofolate + H(+)
- PurT, Formate-dependent phosphoribosylglycinamide formyltransferase (COG0027; EC 2.1.2.-): BACSA_RS06660 (WP_013617339.1, 389 aa)
- PurL1, Phosphoribosylformylglycinamidine (FGAM) synthase, synthetase domain (COG0046; EC 6.3.5.3): BACSA_RS03910 (WP_013616818.1, 1233 aa)
  N(2)-formyl-N(1)-(5-phospho-beta-D-ribosyl)glycinamide + L-glutamine + ATP + H2O = 2-formamido-N(1)-(5-O-phospho-beta-D-ribosyl)acetamidine + L-glutamate + ADP + phosphate + H(+)
- PurL2, Phosphoribosylformylglycinamidine (FGAM) synthase, glutamine amidotransferase domain (COG0047; EC 6.3.5.3): BACSA_RS03910 (WP_013616818.1, 1233 aa)
  N(2)-formyl-N(1)-(5-phospho-beta-D-ribosyl)glycinamide + L-glutamine + ATP + H2O = 2-formamido-N(1)-(5-O-phospho-beta-D-ribosyl)acetamidine + L-glutamate + ADP + phosphate + H(+)
- PurM, Phosphoribosylaminoimidazole (AIR) synthetase (COG0150; EC 6.3.3.1): BACSA_RS17105 (WP_013619275.1, 389 aa)
  2-formamido-N(1)-(5-O-phospho-beta-D-ribosyl)acetamidine + ATP = 5-amino-1-(5-phospho-beta-D-ribosyl)imidazole + ADP + phosphate + H(+)
- PurE, Phosphoribosylcarboxyaminoimidazole (NCAIR) mutase (COG0041; EC 5.4.99.18): BACSA_RS09900 (WP_013617968.1, 169 aa)
  5-carboxyamino-1-(5-phospho-D-ribosyl)imidazole + H(+) = 5-amino-1-(5-phospho-D-ribosyl)imidazole-4-carboxylate
- PurC, Phosphoribosylaminoimidazole-succinocarboxamide (SAICAR) synthase (COG0152; EC 6.3.2.6): BACSA_RS00745 (WP_013616218.1, 315 aa)
  5-amino-1-(5-phospho-D-ribosyl)imidazole-4-carboxylate + L-aspartate + ATP = (2S)-2-[5-amino-1-(5-phospho-beta-D-ribosyl)imidazole-4-carboxamido]succinate + ADP + phosphate + 2 H(+)
- PurB, Adenylosuccinate lyase (COG0015; EC 4.3.2.2): BACSA_RS09500 (WP_041584338.1, 448 aa)
  (1) N(6)-(1,2-dicarboxyethyl)-AMP = fumarate + AMP. (2) (2S)-2-[5-amino-1-(5-phospho-beta-D-ribosyl)imidazole-4-carboxamido]succinate = 5-amino-1-(5-phospho-beta-D-ribosyl)imidazole-4-carboxamide + fumarate
- PurH, Phosphoribosylaminoimidazolecarboxamide formyltransferase (AICAR transformylase) (COG0138; EC 2.1.2.3): BACSA_RS14500 (WP_262501260.1, 405 aa)
  (6R)-10-formyltetrahydrofolate + 5-amino-1-(5-phospho-beta-D-ribosyl)imidazole-4-carboxamide = 5-formamido-1-(5-phospho-D-ribosyl)imidazole-4-carboxamide + (6S)-5,6,7,8-tetrahydrofolate
- PurA, Adenylosuccinate synthase (COG0104; EC 6.3.4.4): BACSA_RS08905 (WP_013617779.1, 422 aa)
  IMP + L-aspartate + GTP = N(6)-(1,2-dicarboxyethyl)-AMP + GDP + phosphate + 2 H(+)
- GuaB, IMP dehydrogenase/GMP reductase (COG0516; EC 1.1.1.205): BACSA_RS14915 (WP_013618864.1, 491 aa)
  IMP + NAD(+) + H2O = XMP + NADH + H(+)
- GuaA1, GMP synthase, glutamine amidotransferase domain (COG0518; EC 6.3.5.2): BACSA_RS07190 (WP_041584281.1, 507 aa)
  XMP + L-glutamine + ATP + H2O = GMP + L-glutamate + AMP + diphosphate + 2 H(+)
- GuaA2, GMP synthase, PP-ATPase domain/subunit (COG0519; EC 6.3.5.2): BACSA_RS07190 (WP_041584281.1, 507 aa)
  XMP + L-glutamine + ATP + H2O = GMP + L-glutamate + AMP + diphosphate + 2 H(+)
Not found in this genome: PurU (COG0788), PurS (COG1828), PurK (COG0026), PurP (COG1759), PurO (COG3363)
